ecHumanGEM_batch (ecModels, model): Drug metabolism (part 6 of 6)
Organism: Homo sapiens
1076 reactions and 55 genes.

- 31-O-Desmethyl,19-Hydroxy,37, 39-Epoxy-tacrolimus [endoplasmic reticulum] → 31-O-Desmethyl,19-Hydroxy,37, 39-Epoxy-tacrolimus [cytosol]. EPOXTACitr (reversible), no gene assigned.
- ATP [cytosol] + H2O [cytosol] + 31-O-Desmethyl,19-Hydroxy,37, 39-Epoxy-tacrolimus [cytosol] → ADP [cytosol] + H+ [cytosol] + Pi [cytosol] + 31-O-Desmethyl,19-Hydroxy,37, 39-Epoxy-tacrolimus [extracellular]. efflux of 31-O-Desmethyl,19-Hydroxy,37, 39-Epoxy-tacrolimus into bile, no gene assigned.
- 31-O-Desmethyl,19-Hydroxy,37, 39-Epoxy-tacrolimus [cytosol] → 31-O-Desmethyl,19-Hydroxy,37, 39-Epoxy-tacrolimus [extracellular]. exit of 31-O-Desmethyl,19-Hydroxy,37, 39-Epoxy-tacrolimus into hepatic vein, no gene assigned.
- 31-O-Desmethyl,19-Hydroxy,37, 39-Epoxy-tacrolimus [cytosol] → 31-O-Desmethyl,19-Hydroxy,37, 39-Epoxy-tacrolimus [endoplasmic reticulum]. EPOXTACitr, no gene assigned.
- UDP-glucuronate + des-isopropyl-dihydro-fluvastatin-tetranor → H+ + UDP + des-isopropyl-dihydro-fluvastatin-tetranor-glucuronide in the endoplasmic reticulum. glucuronidation of des-isopropyl-dihydro-fluvastatin-tetranor, no gene assigned.
- des-isopropyl-dihydro-fluvastatin-tetranor-glucuronide [endoplasmic reticulum] → des-isopropyl-dihydro-fluvastatin-tetranor-glucuronide [cytosol]. FVSTETGLUitr (reversible), no gene assigned.
- des-isopropyl-dihydro-fluvastatin-tetranor-glucuronide [cytosol] → des-isopropyl-dihydro-fluvastatin-tetranor-glucuronide [extracellular]. exit of des-isopropyl-dihydro-fluvastatin-tetranor-glucuronide into hepatic vein for excretion in urine, no gene assigned.
- des-isopropyl-dihydro-fluvastatin-tetranor-glucuronide [extracellular] → des-isopropyl-dihydro-fluvastatin-tetranor-glucuronide [cytosol]. exit of des-isopropyl-dihydro-fluvastatin-tetranor-glucuronide into hepatic vein for excretion in urine (reversible), no gene assigned.
- des-isopropyl-dihydro-fluvastatin-tetranor-glucuronide [cytosol] → des-isopropyl-dihydro-fluvastatin-tetranor-glucuronide [endoplasmic reticulum]. FVSTETGLUitr, no gene assigned.
- des-isopropyl-dihydro-fluvastatin-tetranor [cytosol] → des-isopropyl-dihydro-fluvastatin-tetranor [extracellular]. exit of des-isopropyl-dihydro-fluvastatin-tetranor into hepatic vein for excretion in urine, no gene assigned.
- des-isopropyl-dihydro-fluvastatin-tetranor [extracellular] → des-isopropyl-dihydro-fluvastatin-tetranor [cytosol]. exit of des-isopropyl-dihydro-fluvastatin-tetranor into hepatic vein for excretion in urine (reversible), no gene assigned.
- des-isopropyl-dihydro-fluvastatin-tetranor [cytosol] → des-isopropyl-dihydro-fluvastatin-tetranor [endoplasmic reticulum]. FVSTETitr, no gene assigned.
- des-isopropyl-dihydro-fluvastatin-tetranor [endoplasmic reticulum] → des-isopropyl-dihydro-fluvastatin-tetranor [cytosol]. FVSTETitr (reversible), no gene assigned.
- ATP [cytosol] + H2O [cytosol] + Gliclazide [cytosol] → ADP [cytosol] + H+ [cytosol] + Pi [cytosol] + Gliclazide [extracellular]. excretion of gliclazide into bile, no gene assigned.
- Gliclazide [extracellular] → Gliclazide [cytosol]. uptake of gliclazide into enterocytes, no gene assigned.
- Gliclazide [cytosol] → Gliclazide [endoplasmic reticulum]. GLZitr, no gene assigned.
- Gliclazide [endoplasmic reticulum] → Gliclazide [cytosol]. GLZitr (reversible), no gene assigned.
- Gliclazide [cytosol] → Gliclazide [extracellular]. uptake of gliclazide into enterocytes (reversible), no gene assigned.
- H+ + NADPH + O2 + Gliclazide → pmet_6BHGLZhr in the endoplasmic reticulum. oxidation of gliclazide to 6-beta-OH-gliclazide in hepatocytes (arm), encoded by CYP2D6 or CYP2C9 or CYP2C8 or CYP2C19.
- 0.00010808 prot_P10635 [cytosol] + pmet_6BHGLZhr [endoplasmic reticulum] → H2O [endoplasmic reticulum] + NADP+ [endoplasmic reticulum] + 6-beta-OH-gliclazide [endoplasmic reticulum]. oxidation of gliclazide to 6-beta-OH-gliclazide in hepatocytes (No1), encoded by CYP2D6.
- 1.177e-05 prot_P11712 [cytosol] + pmet_6BHGLZhr [endoplasmic reticulum] → H2O [endoplasmic reticulum] + NADP+ [endoplasmic reticulum] + 6-beta-OH-gliclazide [endoplasmic reticulum]. oxidation of gliclazide to 6-beta-OH-gliclazide in hepatocytes (No2), encoded by CYP2C9.
- 0.00010808 prot_P10632 [cytosol] + pmet_6BHGLZhr [endoplasmic reticulum] → H2O [endoplasmic reticulum] + NADP+ [endoplasmic reticulum] + 6-beta-OH-gliclazide [endoplasmic reticulum]. oxidation of gliclazide to 6-beta-OH-gliclazide in hepatocytes (No3), encoded by CYP2C8.
- 1.177e-05 prot_P33261 [cytosol] + pmet_6BHGLZhr [endoplasmic reticulum] → H2O [endoplasmic reticulum] + NADP+ [endoplasmic reticulum] + 6-beta-OH-gliclazide [endoplasmic reticulum]. oxidation of gliclazide to 6-beta-OH-gliclazide in hepatocytes (No4), encoded by CYP2C19.
- H+ + NADPH + O2 + Gliclazide → pmet_7BHGLZhr in the endoplasmic reticulum. oxidation of gliclazide to 7-beta-OH-gliclazide in hepatocytes (arm), encoded by CYP2C9 or CYP2C8 or CYP2C19.
- 1.177e-05 prot_P11712 [cytosol] + pmet_7BHGLZhr [endoplasmic reticulum] → H2O [endoplasmic reticulum] + NADP+ [endoplasmic reticulum] + 7-beta-OH-gliclazide [endoplasmic reticulum]. oxidation of gliclazide to 7-beta-OH-gliclazide in hepatocytes (No1), encoded by CYP2C9.
- 0.00010808 prot_P10632 [cytosol] + pmet_7BHGLZhr [endoplasmic reticulum] → H2O [endoplasmic reticulum] + NADP+ [endoplasmic reticulum] + 7-beta-OH-gliclazide [endoplasmic reticulum]. oxidation of gliclazide to 7-beta-OH-gliclazide in hepatocytes (No2), encoded by CYP2C8.
- 1.177e-05 prot_P33261 [cytosol] + pmet_7BHGLZhr [endoplasmic reticulum] → H2O [endoplasmic reticulum] + NADP+ [endoplasmic reticulum] + 7-beta-OH-gliclazide [endoplasmic reticulum]. oxidation of gliclazide to 7-beta-OH-gliclazide in hepatocytes (No3), encoded by CYP2C19.
- H+ + NADPH + O2 + Gliclazide → pmet_MHGLZhr in the endoplasmic reticulum. oxidation of gliclazide to methyl-hydroxy-gliclazide in hepatocytes (arm), encoded by CYP2C18 or CYP2C9 or CYP2C19.
- 0.00010808 prot_P33260 [cytosol] + pmet_MHGLZhr [endoplasmic reticulum] → H2O [endoplasmic reticulum] + NADP+ [endoplasmic reticulum] + Methyl-hydroxy-gliclazide [endoplasmic reticulum]. oxidation of gliclazide to methyl-hydroxy-gliclazide in hepatocytes (No1), encoded by CYP2C18.
- Methyl-hydroxy-gliclazide [endoplasmic reticulum] → Methyl-hydroxy-gliclazide [cytosol]. MHGLZitr, no gene assigned.
- ATP [cytosol] + H2O [cytosol] + Methyl-hydroxy-gliclazide [cytosol] → ADP [cytosol] + H+ [cytosol] + Pi [cytosol] + Methyl-hydroxy-gliclazide [extracellular]. excretion of Methyl-hydroxy-gliclazide into bile, no gene assigned.
- Methyl-hydroxy-gliclazide [extracellular] → Methyl-hydroxy-gliclazide [cytosol]. excretion of Methyl-hydroxy-gliclazide into hepatic vein (reversible), no gene assigned.
- Methyl-hydroxy-gliclazide [cytosol] → Methyl-hydroxy-gliclazide [extracellular]. excretion of Methyl-hydroxy-gliclazide into hepatic vein, no gene assigned.
- Methyl-hydroxy-gliclazide [cytosol] → Methyl-hydroxy-gliclazide [endoplasmic reticulum]. MHGLZitr (reversible), no gene assigned.
- 1.177e-05 prot_P11712 [cytosol] + pmet_MHGLZhr [endoplasmic reticulum] → H2O [endoplasmic reticulum] + NADP+ [endoplasmic reticulum] + Methyl-hydroxy-gliclazide [endoplasmic reticulum]. oxidation of gliclazide to methyl-hydroxy-gliclazide in hepatocytes (No2), encoded by CYP2C9.
- 1.177e-05 prot_P33261 [cytosol] + pmet_MHGLZhr [endoplasmic reticulum] → H2O [endoplasmic reticulum] + NADP+ [endoplasmic reticulum] + Methyl-hydroxy-gliclazide [endoplasmic reticulum]. oxidation of gliclazide to methyl-hydroxy-gliclazide in hepatocytes (No3), encoded by CYP2C19.
- ibuprofen acyl glucuronide [extracellular] → ibuprofen acyl glucuronide [cytosol]. uptake of ibuprofen acyl glucuronide into hepatocytes, no gene assigned.
- ATP [cytosol] + H2O [cytosol] + ibuprofen acyl glucuronide [cytosol] → ADP [cytosol] + H+ [cytosol] + Pi [cytosol] + ibuprofen acyl glucuronide [extracellular]. release of iboprofen acyl glucuronides into the portal blood, no gene assigned.
- ibuprofen acyl glucuronide [cytosol] → ibuprofen acyl glucuronide [extracellular]. uptake of ibuprofen acyl glucuronide into hepatocytes (reversible), no gene assigned.
- ibuprofen acyl glucuronide [cytosol] → ibuprofen acyl glucuronide [endoplasmic reticulum]. IBUPGLUCitr (reversible), no gene assigned.
- ibuprofen acyl glucuronide [endoplasmic reticulum] → ibuprofen acyl glucuronide [cytosol]. IBUPGLUCitr, no gene assigned.
- urate [cytosol] + ibuprofen-R [extracellular] → urate [extracellular] + ibuprofen-R [cytosol]. uptake of ibuprofen-R into hepatocytes, no gene assigned.
- ibuprofen-R [cytosol] → ibuprofen-R [endoplasmic reticulum]. IBUP Ritr, no gene assigned.
- ibuprofen-R [endoplasmic reticulum] → ibuprofen-R [cytosol]. IBUP_Ritr (reversible), no gene assigned.
- urate [extracellular] + ibuprofen-R [cytosol] → urate [cytosol] + ibuprofen-R [extracellular]. uptake of ibuprofen-R into hepatocytes (reversible), no gene assigned.
- ibuprofen-R [extracellular] → ibuprofen-R [cytosol]. passive diffusion of ibuprofen_R, no gene assigned.
- ibuprofen-R [cytosol] → ibuprofen-R [extracellular]. passive diffusion of ibuprofen_R (reversible), no gene assigned.
- ATP + CoA + ibuprofen-R + 4.6296e-05 prot_P33121 → AMP + PPi + ibuprofen-CoA-R form in the cytosol. thioesterification of ibuprofen_R in hepatocytes (No1), encoded by ACSL1.
- ibuprofen-CoA-R form + 4.5612e-06 prot_Q9UHK6 → ibuprofen-CoA-S form in the cytosol. chiral conversion of R to S form of iburpofen in hepatocytes (No1), encoded by AMACR.
- taurine + ibuprofen-CoA-S form → CoA + H+ + taurine conjugate of S-ibuprofen in the cytosol. taurine conjugation of S-ibuprofen, no gene assigned.
- taurine conjugate of S-ibuprofen [cytosol] → taurine conjugate of S-ibuprofen [extracellular]. release of taurine conjugate of S-ibuprofen into hepatic vein, no gene assigned.
- taurine conjugate of S-ibuprofen [extracellular] → taurine conjugate of S-ibuprofen [cytosol]. release of taurine conjugate of S-ibuprofen into hepatic vein (reversible), no gene assigned.
- H2O + ibuprofen-CoA-S form → pmet_IBUP_SACOT2 in the cytosol. hydrolysis of ibuprofen-CoA in hepatocytes (arm), encoded by ACOT8 or ACOT2 or ACOT11 or ACOT4.
- 1.5964e-07 prot_O14734 + pmet_IBUP_SACOT2 → CoA + H+ + ibuprofen-S in the cytosol. hydrolysis of ibuprofen-CoA in hepatocytes (No1), encoded by ACOT8.
- ATP [cytosol] + H2O [cytosol] + ibuprofen-S [cytosol] → ADP [cytosol] + H+ [cytosol] + Pi [cytosol] + ibuprofen-S [extracellular]. biliary excretion of ibuprofen from hepatocytes, no gene assigned.
- urate [cytosol] + ibuprofen-S [extracellular] → urate [extracellular] + ibuprofen-S [cytosol]. uptake of ibuprofen-S into hepatocytes, no gene assigned.
- ibuprofen-S [cytosol] → ibuprofen-S [endoplasmic reticulum]. IBUP Sitr, no gene assigned.
- ibuprofen-S [endoplasmic reticulum] → ibuprofen-S [cytosol]. IBUP_Sitr (reversible), no gene assigned.
- urate [extracellular] + ibuprofen-S [cytosol] → urate [cytosol] + ibuprofen-S [extracellular]. uptake of ibuprofen-S into hepatocytes (reversible), no gene assigned.
- ibuprofen-S [extracellular] → ibuprofen-S [cytosol]. passive diffusion of ibuprofen_S, no gene assigned.
- ibuprofen-S [cytosol] → ibuprofen-S [extracellular]. passive diffusion of ibuprofen_S (reversible), no gene assigned.
- UDP-glucuronate + ibuprofen-S → pmet_IBUPGT_HEP in the endoplasmic reticulum. glucuronidation of ibuprofen in hepatocytes (arm), encoded by UGT2B7 or UGT1A9 or UGT1A3.
- 5.0875e-08 prot_P16662 [cytosol] + pmet_IBUPGT_HEP [endoplasmic reticulum] → UDP [endoplasmic reticulum] + ibuprofen acyl glucuronide [endoplasmic reticulum]. glucuronidation of ibuprofen in hepatocytes (No1), encoded by UGT2B7.
- 5.0875e-08 prot_O60656 [cytosol] + pmet_IBUPGT_HEP [endoplasmic reticulum] → UDP [endoplasmic reticulum] + ibuprofen acyl glucuronide [endoplasmic reticulum]. glucuronidation of ibuprofen in hepatocytes (No2), encoded by UGT1A9.
- 5.0875e-08 prot_P35503 [cytosol] + pmet_IBUPGT_HEP [endoplasmic reticulum] → UDP [endoplasmic reticulum] + ibuprofen acyl glucuronide [endoplasmic reticulum]. glucuronidation of ibuprofen in hepatocytes (No3), encoded by UGT1A3.
- H+ [endoplasmic reticulum] + NADPH [endoplasmic reticulum] + O2 [endoplasmic reticulum] + ibuprofen-S [endoplasmic reticulum] + 1.177e-05 prot_P11712 [cytosol] → H2O [endoplasmic reticulum] + NADP+ [endoplasmic reticulum] + 1-hydroxy S-ibuprofen [endoplasmic reticulum]. oxidation of S-ibuprofen to 1-hydroxy ibuprofen (No1), encoded by CYP2C9.
- H+ + NADPH + O2 + ibuprofen-S → pmet_IBUP_SCYP2hep in the endoplasmic reticulum. oxidation of S-ibuprofen to 2-hydroxy-ibuprofen in heaptocytes (arm), encoded by CYP2C9 or CYP2C8 or CYP3A4 or CYP2C19.
- 1.177e-05 prot_P11712 [cytosol] + pmet_IBUP_SCYP2hep [endoplasmic reticulum] → H2O [endoplasmic reticulum] + NADP+ [endoplasmic reticulum] + 2-hydroxy-S-ibuprofen [endoplasmic reticulum]. oxidation of S-ibuprofen to 2-hydroxy-ibuprofen in heaptocytes (No1), encoded by CYP2C9.
- 0.00010808 prot_P10632 [cytosol] + pmet_IBUP_SCYP2hep [endoplasmic reticulum] → H2O [endoplasmic reticulum] + NADP+ [endoplasmic reticulum] + 2-hydroxy-S-ibuprofen [endoplasmic reticulum]. oxidation of S-ibuprofen to 2-hydroxy-ibuprofen in heaptocytes (No2), encoded by CYP2C8.
- 0.0022222 prot_P08684 [cytosol] + pmet_IBUP_SCYP2hep [endoplasmic reticulum] → H2O [endoplasmic reticulum] + NADP+ [endoplasmic reticulum] + 2-hydroxy-S-ibuprofen [endoplasmic reticulum]. oxidation of S-ibuprofen to 2-hydroxy-ibuprofen in heaptocytes (No3), encoded by CYP3A4.
- 1.177e-05 prot_P33261 [cytosol] + pmet_IBUP_SCYP2hep [endoplasmic reticulum] → H2O [endoplasmic reticulum] + NADP+ [endoplasmic reticulum] + 2-hydroxy-S-ibuprofen [endoplasmic reticulum]. oxidation of S-ibuprofen to 2-hydroxy-ibuprofen in heaptocytes (No4), encoded by CYP2C19.
- H+ + NADPH + O2 + ibuprofen-S → pmet_IBUP_SCYP3hep in the endoplasmic reticulum. oxidation of S-ibuprofen to 3-hydroxy-ibuprofen in heaptocytes (arm), encoded by CYP2C9 or CYP2C8 or CYP3A4 or CYP2C19.
- 1.177e-05 prot_P11712 [cytosol] + pmet_IBUP_SCYP3hep [endoplasmic reticulum] → H2O [endoplasmic reticulum] + NADP+ [endoplasmic reticulum] + 3-hydroxy S-ibuprofen [endoplasmic reticulum]. oxidation of S-ibuprofen to 3-hydroxy-ibuprofen in heaptocytes (No1), encoded by CYP2C9.
- 0.00010808 prot_P10632 [cytosol] + pmet_IBUP_SCYP3hep [endoplasmic reticulum] → H2O [endoplasmic reticulum] + NADP+ [endoplasmic reticulum] + 3-hydroxy S-ibuprofen [endoplasmic reticulum]. oxidation of S-ibuprofen to 3-hydroxy-ibuprofen in heaptocytes (No2), encoded by CYP2C8.
- 0.0022222 prot_P08684 [cytosol] + pmet_IBUP_SCYP3hep [endoplasmic reticulum] → H2O [endoplasmic reticulum] + NADP+ [endoplasmic reticulum] + 3-hydroxy S-ibuprofen [endoplasmic reticulum]. oxidation of S-ibuprofen to 3-hydroxy-ibuprofen in heaptocytes (No3), encoded by CYP3A4.
- 1.177e-05 prot_P33261 [cytosol] + pmet_IBUP_SCYP3hep [endoplasmic reticulum] → H2O [endoplasmic reticulum] + NADP+ [endoplasmic reticulum] + 3-hydroxy S-ibuprofen [endoplasmic reticulum]. oxidation of S-ibuprofen to 3-hydroxy-ibuprofen in heaptocytes (No4), encoded by CYP2C19.
- 1.5964e-07 prot_P49753 + pmet_IBUP_SACOT2 → CoA + H+ + ibuprofen-S in the cytosol. hydrolysis of ibuprofen-CoA in hepatocytes (No2), encoded by ACOT2.
- 1.5964e-07 prot_Q8WXI4 + pmet_IBUP_SACOT2 → CoA + H+ + ibuprofen-S in the cytosol. hydrolysis of ibuprofen-CoA in hepatocytes (No3), encoded by ACOT11.
- 1.5964e-07 prot_Q8N9L9 + pmet_IBUP_SACOT2 → CoA + H+ + ibuprofen-S in the cytosol. hydrolysis of ibuprofen-CoA in hepatocytes (No4), encoded by ACOT4.
- ibuprofen-CoA-S form + 4.5612e-06 prot_Q9UHK6 → ibuprofen-CoA-R form in the cytosol. chiral conversion of R to S form of iburpofen in hepatocytes (reversible) (No1), encoded by AMACR.
- H+ + NADPH + O2 + ibuprofen-R → pmet_IBUP_RCYP2hep in the endoplasmic reticulum. oxidation of R-ibuprofen to 2-hydroxy-ibuprofen in heaptocytes (arm), encoded by CYP2C9 or CYP2C8 or CYP3A4 or CYP2C19.
- 1.177e-05 prot_P11712 [cytosol] + pmet_IBUP_RCYP2hep [endoplasmic reticulum] → H2O [endoplasmic reticulum] + NADP+ [endoplasmic reticulum] + 2-hydroxy-R-ibuprofen [endoplasmic reticulum]. oxidation of R-ibuprofen to 2-hydroxy-ibuprofen in heaptocytes (No1), encoded by CYP2C9.
- 0.00010808 prot_P10632 [cytosol] + pmet_IBUP_RCYP2hep [endoplasmic reticulum] → H2O [endoplasmic reticulum] + NADP+ [endoplasmic reticulum] + 2-hydroxy-R-ibuprofen [endoplasmic reticulum]. oxidation of R-ibuprofen to 2-hydroxy-ibuprofen in heaptocytes (No2), encoded by CYP2C8.
- 0.0022222 prot_P08684 [cytosol] + pmet_IBUP_RCYP2hep [endoplasmic reticulum] → H2O [endoplasmic reticulum] + NADP+ [endoplasmic reticulum] + 2-hydroxy-R-ibuprofen [endoplasmic reticulum]. oxidation of R-ibuprofen to 2-hydroxy-ibuprofen in heaptocytes (No3), encoded by CYP3A4.
- 1.177e-05 prot_P33261 [cytosol] + pmet_IBUP_RCYP2hep [endoplasmic reticulum] → H2O [endoplasmic reticulum] + NADP+ [endoplasmic reticulum] + 2-hydroxy-R-ibuprofen [endoplasmic reticulum]. oxidation of R-ibuprofen to 2-hydroxy-ibuprofen in heaptocytes (No4), encoded by CYP2C19.
- H+ + NADPH + O2 + ibuprofen-R → pmet_IBUP_RCYP3hep in the endoplasmic reticulum. oxidation of R-ibuprofen to 3-hydroxy-ibuprofen in heaptocytes (arm), encoded by CYP2C9 or CYP2C8 or CYP3A4 or CYP2C19.
- 1.177e-05 prot_P11712 [cytosol] + pmet_IBUP_RCYP3hep [endoplasmic reticulum] → H2O [endoplasmic reticulum] + NADP+ [endoplasmic reticulum] + 3-hydroxy R-ibuprofen [endoplasmic reticulum]. oxidation of R-ibuprofen to 3-hydroxy-ibuprofen in heaptocytes (No1), encoded by CYP2C9.
- 0.00010808 prot_P10632 [cytosol] + pmet_IBUP_RCYP3hep [endoplasmic reticulum] → H2O [endoplasmic reticulum] + NADP+ [endoplasmic reticulum] + 3-hydroxy R-ibuprofen [endoplasmic reticulum]. oxidation of R-ibuprofen to 3-hydroxy-ibuprofen in heaptocytes (No2), encoded by CYP2C8.
- 0.0022222 prot_P08684 [cytosol] + pmet_IBUP_RCYP3hep [endoplasmic reticulum] → H2O [endoplasmic reticulum] + NADP+ [endoplasmic reticulum] + 3-hydroxy R-ibuprofen [endoplasmic reticulum]. oxidation of R-ibuprofen to 3-hydroxy-ibuprofen in heaptocytes (No3), encoded by CYP3A4.
- 1.177e-05 prot_P33261 [cytosol] + pmet_IBUP_RCYP3hep [endoplasmic reticulum] → H2O [endoplasmic reticulum] + NADP+ [endoplasmic reticulum] + 3-hydroxy R-ibuprofen [endoplasmic reticulum]. oxidation of R-ibuprofen to 3-hydroxy-ibuprofen in heaptocytes (No4), encoded by CYP2C19.
- ATP + lovastatin-hydroxyacid form → AMP + PPi + lovastatin lactone form in the cytosol. reconversion of open acid form to lactone form of lovastatin, no gene assigned.
- lovastatin lactone form [cytosol] → lovastatin lactone form [endoplasmic reticulum]. LVSTitr, no gene assigned.
- lovastatin lactone form [endoplasmic reticulum] → lovastatin lactone form [cytosol]. LVSTitr (reversible), no gene assigned.
- lovastatin lactone form [cytosol] → lovastatin lactone form [extracellular]. uptake of lovastatin by enterocytes (reversible), no gene assigned.
- lovastatin lactone form [extracellular] → lovastatin lactone form [cytosol]. uptake of lovastatin by enterocytes, no gene assigned.
- H2O + lovastatin lactone form + 2.2011e-08 prot_Q15166 → H+ + lovastatin-hydroxyacid form in the cytosol. conversion of pro-durg lovastatin to active hydroxyacid form in hepatocytes (No1), encoded by PON3.
- lovastatin-hydroxyacid form [cytosol] → lovastatin-hydroxyacid form [endoplasmic reticulum]. LVSTACIDitr, no gene assigned.
- lovastatin-hydroxyacid form [endoplasmic reticulum] → lovastatin-hydroxyacid form [cytosol]. LVSTACIDitr (reversible), no gene assigned.
- ATP [cytosol] + H2O [cytosol] + lovastatin-hydroxyacid form [cytosol] + 9.4162e-05 prot_P08183 [cytosol] → ADP [cytosol] + H+ [cytosol] + Pi [cytosol] + lovastatin-hydroxyacid form [extracellular]. efflux of lovastatin acid by P-gp from the enterocytes into lumen (No1), encoded by ABCB1.
- H+ + NADPH + O2 + lovastatin-hydroxyacid form → pmet_LVSTACOXD6Hhep in the endoplasmic reticulum. hydroxylation of lovastatin-hydroxyacid form to 6-beta-hydroxy-lovastatin-acid form (arm), encoded by CYP3A5 or CYP2C8 or CYP3A4.
- 0.00010808 prot_P20815 [cytosol] + pmet_LVSTACOXD6Hhep [endoplasmic reticulum] → H2O [endoplasmic reticulum] + NADP+ [endoplasmic reticulum] + 6'-beta-hydroxy-lovastatin-acid form [endoplasmic reticulum]. hydroxylation of lovastatin-hydroxyacid form to 6-beta-hydroxy-lovastatin-acid form (No1), encoded by CYP3A5.
- 0.00010808 prot_P10632 [cytosol] + pmet_LVSTACOXD6Hhep [endoplasmic reticulum] → H2O [endoplasmic reticulum] + NADP+ [endoplasmic reticulum] + 6'-beta-hydroxy-lovastatin-acid form [endoplasmic reticulum]. hydroxylation of lovastatin-hydroxyacid form to 6-beta-hydroxy-lovastatin-acid form (No2), encoded by CYP2C8.
- 0.0022222 prot_P08684 [cytosol] + pmet_LVSTACOXD6Hhep [endoplasmic reticulum] → H2O [endoplasmic reticulum] + NADP+ [endoplasmic reticulum] + 6'-beta-hydroxy-lovastatin-acid form [endoplasmic reticulum]. hydroxylation of lovastatin-hydroxyacid form to 6-beta-hydroxy-lovastatin-acid form (No3), encoded by CYP3A4.
- H+ + NADPH + O2 + lovastatin-hydroxyacid form → pmet_LVSTACOXD6MEhep in the endoplasmic reticulum. hydroxylation of lovastatin-hydroxyacid form to 6-beta-hydroxy-lovastatin-acid form (arm), encoded by CYP3A5 or CYP2C8 or CYP3A4.
- 0.00010808 prot_P20815 [cytosol] + pmet_LVSTACOXD6MEhep [endoplasmic reticulum] → 2 H2O [endoplasmic reticulum] + NADP+ [endoplasmic reticulum] + 6'-exomethylene-lovastatin-acid form [endoplasmic reticulum]. hydroxylation of lovastatin-hydroxyacid form to 6-beta-hydroxy-lovastatin-acid form (No1), encoded by CYP3A5.
- 0.00010808 prot_P10632 [cytosol] + pmet_LVSTACOXD6MEhep [endoplasmic reticulum] → 2 H2O [endoplasmic reticulum] + NADP+ [endoplasmic reticulum] + 6'-exomethylene-lovastatin-acid form [endoplasmic reticulum]. hydroxylation of lovastatin-hydroxyacid form to 6-beta-hydroxy-lovastatin-acid form (No2), encoded by CYP2C8.
- 0.0022222 prot_P08684 [cytosol] + pmet_LVSTACOXD6MEhep [endoplasmic reticulum] → 2 H2O [endoplasmic reticulum] + NADP+ [endoplasmic reticulum] + 6'-exomethylene-lovastatin-acid form [endoplasmic reticulum]. hydroxylation of lovastatin-hydroxyacid form to 6-beta-hydroxy-lovastatin-acid form (No3), encoded by CYP3A4.
- ATP [cytosol] + H2O [cytosol] + lovastatin lactone form [cytosol] + 9.4162e-05 prot_P08183 [cytosol] → ADP [cytosol] + H+ [cytosol] + Pi [cytosol] + lovastatin lactone form [extracellular]. efflux of lovastatin lactone by P-gp from the enterocytes into lumen (No1), encoded by ABCB1.
- H+ + NADPH + O2 + lovastatin lactone form → pmet_LVSTOXD3Hhep in the endoplasmic reticulum. oxidation of lovastatin to 3-hydroxy-lovastatin in hepatocytes (arm), encoded by CYP3A5 or CYP2C8 or CYP3A4.
- 0.00010808 prot_P20815 [cytosol] + pmet_LVSTOXD3Hhep [endoplasmic reticulum] → H2O [endoplasmic reticulum] + NADP+ [endoplasmic reticulum] + 3''-hydroxy-lovastatin lactone form [endoplasmic reticulum]. oxidation of lovastatin to 3-hydroxy-lovastatin in hepatocytes (No1), encoded by CYP3A5.
- 3''-hydroxy-lovastatin lactone form [endoplasmic reticulum] → 3''-hydroxy-lovastatin lactone form [cytosol]. 3HLVSTitr, no gene assigned.
- 3''-hydroxy-lovastatin lactone form [cytosol] → 3''-hydroxy-lovastatin lactone form [endoplasmic reticulum]. 3HLVSTitr (reversible), no gene assigned.
- H2O + 3''-hydroxy-lovastatin lactone form + 2.2011e-08 prot_Q15166 → H+ + 3''-hydroxy-lovastatin acid form in the cytosol. conversion of 3-hydroxy-lovastatin lactone to acid form (No1), encoded by PON3.
- 0.00010808 prot_P10632 [cytosol] + pmet_LVSTOXD3Hhep [endoplasmic reticulum] → H2O [endoplasmic reticulum] + NADP+ [endoplasmic reticulum] + 3''-hydroxy-lovastatin lactone form [endoplasmic reticulum]. oxidation of lovastatin to 3-hydroxy-lovastatin in hepatocytes (No2), encoded by CYP2C8.
- 0.0022222 prot_P08684 [cytosol] + pmet_LVSTOXD3Hhep [endoplasmic reticulum] → H2O [endoplasmic reticulum] + NADP+ [endoplasmic reticulum] + 3''-hydroxy-lovastatin lactone form [endoplasmic reticulum]. oxidation of lovastatin to 3-hydroxy-lovastatin in hepatocytes (No3), encoded by CYP3A4.
- H+ + NADPH + O2 + lovastatin lactone form → pmet_LVSTOXD6Hhep in the endoplasmic reticulum. oxidation of lovastatin to 6-beta-hydroxy-lovastatin in hepatocytes (arm), encoded by CYP3A5 or CYP2C8 or CYP3A4.
- 0.00010808 prot_P20815 [cytosol] + pmet_LVSTOXD6Hhep [endoplasmic reticulum] → H2O [endoplasmic reticulum] + NADP+ [endoplasmic reticulum] + 6'-beta-hydroxy-lovastatin lactone form [endoplasmic reticulum]. oxidation of lovastatin to 6-beta-hydroxy-lovastatin in hepatocytes (No1), encoded by CYP3A5.
- 0.00010808 prot_P10632 [cytosol] + pmet_LVSTOXD6Hhep [endoplasmic reticulum] → H2O [endoplasmic reticulum] + NADP+ [endoplasmic reticulum] + 6'-beta-hydroxy-lovastatin lactone form [endoplasmic reticulum]. oxidation of lovastatin to 6-beta-hydroxy-lovastatin in hepatocytes (No2), encoded by CYP2C8.
- 0.0022222 prot_P08684 [cytosol] + pmet_LVSTOXD6Hhep [endoplasmic reticulum] → H2O [endoplasmic reticulum] + NADP+ [endoplasmic reticulum] + 6'-beta-hydroxy-lovastatin lactone form [endoplasmic reticulum]. oxidation of lovastatin to 6-beta-hydroxy-lovastatin in hepatocytes (No3), encoded by CYP3A4.
- H+ + NADPH + O2 + lovastatin lactone form → pmet_LVSTOXD6METhep in the endoplasmic reticulum. oxidation of lovastatin to 6-exomethylene-lovastatin in hepatocytes (arm), encoded by CYP3A5 or CYP2C8 or CYP3A4.
- 0.00010808 prot_P20815 [cytosol] + pmet_LVSTOXD6METhep [endoplasmic reticulum] → 2 H2O [endoplasmic reticulum] + NADP+ [endoplasmic reticulum] + 6'-exomethylene-lovastatin lactone form [endoplasmic reticulum]. oxidation of lovastatin to 6-exomethylene-lovastatin in hepatocytes (No1), encoded by CYP3A5.
- 0.00010808 prot_P10632 [cytosol] + pmet_LVSTOXD6METhep [endoplasmic reticulum] → 2 H2O [endoplasmic reticulum] + NADP+ [endoplasmic reticulum] + 6'-exomethylene-lovastatin lactone form [endoplasmic reticulum]. oxidation of lovastatin to 6-exomethylene-lovastatin in hepatocytes (No2), encoded by CYP2C8.
- 0.0022222 prot_P08684 [cytosol] + pmet_LVSTOXD6METhep [endoplasmic reticulum] → 2 H2O [endoplasmic reticulum] + NADP+ [endoplasmic reticulum] + 6'-exomethylene-lovastatin lactone form [endoplasmic reticulum]. oxidation of lovastatin to 6-exomethylene-lovastatin in hepatocytes (No3), encoded by CYP3A4.
- Midazolam-glucuronide [cytosol] → Midazolam-glucuronide [extracellular]. efflux of midazolam-glucuronide into hepatic vein, no gene assigned.
- Midazolam-glucuronide [extracellular] → Midazolam-glucuronide [cytosol]. efflux of midazolam-glucuronide into hepatic vein (reversible), no gene assigned.
- Midazolam-glucuronide [cytosol] → Midazolam-glucuronide [endoplasmic reticulum]. MDZGLCitr (reversible), no gene assigned.
- Midazolam-glucuronide [endoplasmic reticulum] → Midazolam-glucuronide [cytosol]. MDZGLCitr, no gene assigned.
- Midazolam [extracellular] → Midazolam [cytosol]. uptake of midazolam by enterocytes, no gene assigned.
- Midazolam [cytosol] → Midazolam [endoplasmic reticulum]. MDZitr, no gene assigned.
- UDP-glucuronate + Midazolam → UDP + Midazolam-glucuronide in the endoplasmic reticulum. MDZGLChr, no gene assigned.
- Midazolam [endoplasmic reticulum] → Midazolam [cytosol]. MDZitr (reversible), no gene assigned.
- Midazolam [cytosol] → Midazolam [extracellular]. uptake of midazolam by enterocytes (reversible), no gene assigned.
- ATP [cytosol] + H2O [cytosol] + Midazolam [cytosol] + 9.4162e-05 prot_P08183 [cytosol] → ADP [cytosol] + H+ [cytosol] + Pi [cytosol] + Midazolam [extracellular]. efflux of midazolam by P-gp from the enterocytes into lumen (No1), encoded by ABCB1.
- H+ + NADPH + O2 + Midazolam → pmet_1OHMDZhr in the endoplasmic reticulum. oxidation of midazolam to 1-OH-midazolam in hepatocytes (arm), encoded by CYP3A5 or CYP3A4.
- 0.00010808 prot_P20815 [cytosol] + pmet_1OHMDZhr [endoplasmic reticulum] → H2O [endoplasmic reticulum] + NADP+ [endoplasmic reticulum] + 1'-OH-midazolam [endoplasmic reticulum]. oxidation of midazolam to 1-OH-midazolam in hepatocytes (No1), encoded by CYP3A5.
- 0.0022222 prot_P08684 [cytosol] + pmet_1OHMDZhr [endoplasmic reticulum] → H2O [endoplasmic reticulum] + NADP+ [endoplasmic reticulum] + 1'-OH-midazolam [endoplasmic reticulum]. oxidation of midazolam to 1-OH-midazolam in hepatocytes (No2), encoded by CYP3A4.
- H+ + NADPH + O2 + Midazolam → pmet_4OHMDZhr in the endoplasmic reticulum. oxidation of midazolam to 4-OH-midazolam in hepatocytes (arm), encoded by CYP3A5 or CYP3A4.
- 0.00010808 prot_P20815 [cytosol] + pmet_4OHMDZhr [endoplasmic reticulum] → H2O [endoplasmic reticulum] + NADP+ [endoplasmic reticulum] + 4-OH-midazolam [endoplasmic reticulum]. oxidation of midazolam to 4-OH-midazolam in hepatocytes (No1), encoded by CYP3A5.
- 0.0022222 prot_P08684 [cytosol] + pmet_4OHMDZhr [endoplasmic reticulum] → H2O [endoplasmic reticulum] + NADP+ [endoplasmic reticulum] + 4-OH-midazolam [endoplasmic reticulum]. oxidation of midazolam to 4-OH-midazolam in hepatocytes (No2), encoded by CYP3A4.
- acid metabolite of nifedipine [cytosol] → acid metabolite of nifedipine [extracellular]. exit of acid metabolite of nifedipine into portal vein, no gene assigned.
- acid metabolite of nifedipine [extracellular] → acid metabolite of nifedipine [cytosol]. exit of acid metabolite of nifedipine into portal vein (reversible), no gene assigned.
- acid metabolite of nifedipine [cytosol] → acid metabolite of nifedipine [endoplasmic reticulum]. NFDACitr (reversible), no gene assigned.
- acid metabolite of nifedipine [endoplasmic reticulum] → acid metabolite of nifedipine [cytosol]. NFDACitr, no gene assigned.
- H+ + NADPH + O2 + acid metabolite of nifedipine → pmet_NFDACOXDhc in the endoplasmic reticulum. oxidation of acid metabolite of nifedipine in hepatocytes (arm), encoded by CYP3A5 or CYP3A4.
- 0.00010808 prot_P20815 [cytosol] + pmet_NFDACOXDhc [endoplasmic reticulum] → H2O [endoplasmic reticulum] + NADP+ [endoplasmic reticulum] + hydroxy metabolite of nifedipine [endoplasmic reticulum]. oxidation of acid metabolite of nifedipine in hepatocytes (No1), encoded by CYP3A5.
- hydroxy metabolite of nifedipine [endoplasmic reticulum] → hydroxy metabolite of nifedipine [cytosol]. NFDOHitr, no gene assigned.
- H+ + hydroxy metabolite of nifedipine → H2O + lactone form of nifedipine in the cytosol. lactonization of hydroxy metabolite of nifedipine in hepatocytes, no gene assigned.
- lactone form of nifedipine [cytosol] → lactone form of nifedipine [extracellular]. exit of lactone form of nifedipine into portal vein, no gene assigned.
- lactone form of nifedipine [extracellular] → lactone form of nifedipine [cytosol]. exit of lactone form of nifedipine into portal vein (reversible), no gene assigned.
- H2O + lactone form of nifedipine → H+ + hydroxy metabolite of nifedipine in the cytosol. lactonization of hydroxy metabolite of nifedipine in hepatocytes (reversible), no gene assigned.
- hydroxy metabolite of nifedipine [cytosol] → hydroxy metabolite of nifedipine [extracellular]. exit of hydroxy metabolite of nifedipine into portal vein, no gene assigned.
- hydroxy metabolite of nifedipine [extracellular] → hydroxy metabolite of nifedipine [cytosol]. exit of hydroxy metabolite of nifedipine into portal vein (reversible), no gene assigned.
- hydroxy metabolite of nifedipine [cytosol] → hydroxy metabolite of nifedipine [endoplasmic reticulum]. NFDOHitr (reversible), no gene assigned.
- 0.0022222 prot_P08684 [cytosol] + pmet_NFDACOXDhc [endoplasmic reticulum] → H2O [endoplasmic reticulum] + NADP+ [endoplasmic reticulum] + hydroxy metabolite of nifedipine [endoplasmic reticulum]. oxidation of acid metabolite of nifedipine in hepatocytes (No2), encoded by CYP3A4.
- SAH + Nitropyridine metabolite of nifedipine → SAM + acid metabolite of nifedipine in the endoplasmic reticulum. demethylation of nitropyridine metabolite of nifedipine in hepatocytes, no gene assigned.
- Nitropyridine metabolite of nifedipine [cytosol] → Nitropyridine metabolite of nifedipine [extracellular]. exit of nitropyridine metabolite of nifedipine into portal vein, no gene assigned.
- Nitropyridine metabolite of nifedipine [extracellular] → Nitropyridine metabolite of nifedipine [cytosol]. exit of nitropyridine metabolite of nifedipine into portal vein (reversible), no gene assigned.
- Nitropyridine metabolite of nifedipine [cytosol] → Nitropyridine metabolite of nifedipine [endoplasmic reticulum]. NFDNPYitr, no gene assigned.
- Nitropyridine metabolite of nifedipine [endoplasmic reticulum] → Nitropyridine metabolite of nifedipine [cytosol]. NFDNPYitr (reversible), no gene assigned.
- NADP+ + Nifedipine → H+ + NADPH + Nitropyridine metabolite of nifedipine in the cytosol. oxidation of nifepine to nitropyridine metabolite in hepatocytes, no gene assigned.
- Nifedipine [extracellular] → Nifedipine [cytosol]. uptake of nifedipine into enterocytes, no gene assigned.
- Nifedipine [cytosol] → Nifedipine [extracellular]. uptake of nifedipine into enterocytes (reversible), no gene assigned.
- Tacrolimus [extracellular] → Tacrolimus [cytosol]. uptake of tacrolimus by enterocytes, no gene assigned.
- Tacrolimus [cytosol] → Tacrolimus [endoplasmic reticulum]. TACRitr, no gene assigned.
- Tacrolimus [endoplasmic reticulum] → Tacrolimus [cytosol]. TACRitr (reversible), no gene assigned.
- Tacrolimus [cytosol] → Tacrolimus [extracellular]. uptake of tacrolimus by enterocytes (reversible), no gene assigned.
- ATP [cytosol] + H2O [cytosol] + Tacrolimus [cytosol] + 9.4162e-05 prot_P08183 [cytosol] → ADP [cytosol] + H+ [cytosol] + Pi [cytosol] + Tacrolimus [extracellular]. efflux of tacrolimus into intestinal lumen by P-gp (No1), encoded by ABCB1.
- H+ + NADPH + O2 + Tacrolimus → pmet_12HTACRhr in the endoplasmic reticulum. oxidation of tacrolimus in hepatocytes (arm), encoded by CYP3A5 or CYP3A4.
- 0.00010808 prot_P20815 [cytosol] + pmet_12HTACRhr [endoplasmic reticulum] → H2O [endoplasmic reticulum] + NADP+ [endoplasmic reticulum] + 12-HT or M-VI, 12-hydroxy tacrolimus [endoplasmic reticulum]. oxidation of tacrolimus in hepatocytes (No1), encoded by CYP3A5.
- 0.0022222 prot_P08684 [cytosol] + pmet_12HTACRhr [endoplasmic reticulum] → H2O [endoplasmic reticulum] + NADP+ [endoplasmic reticulum] + 12-HT or M-VI, 12-hydroxy tacrolimus [endoplasmic reticulum]. oxidation of tacrolimus in hepatocytes (No2), encoded by CYP3A4.
- PAPS [endoplasmic reticulum] → PAPS [cytosol]. PAPSitr, no gene assigned.
- PAPS [cytosol] → PAPS [endoplasmic reticulum]. PAPSitr (reversible), no gene assigned.